Organism: Wohlfahrtiimonas chitiniclastica SH04. Proteins placed by automatic annotation (unreviewed entries).

Sub-pathway: 5-phospho-alpha-D-ribose 1-diphosphate from D-ribose 5-phosphate (route I)
Step 1 of 1: ribose-phosphate diphosphokinase (EC 2.7.6.1). Genes: prs (F387_01716, L8XWJ4)
  D-ribose 5-phosphate + ATP = 5-phospho-alpha-D-ribose 1-diphosphate + AMP + H(+) [RHEA:15609]

Pathway: 5-phospho-alpha-D-ribose 1-diphosphate biosynthesis (metabolic intermediate biosynthesis) in Wohlfahrtiimonas chitiniclastica SH04.
